Organism: Methylobacterium radiotolerans JCM 2831. Proteins placed by automatic annotation (unreviewed entries).

Sub-pathway: (S)-tetrahydrodipicolinate from L-aspartate
Step 1 of 4: aspartate kinase (EC 2.7.2.4). Genes: Mrad2831_0135 (B1M764)
  L-aspartate + ATP = 4-phospho-L-aspartate + ADP [RHEA:23776]
Step 2 of 4: aspartate-semialdehyde dehydrogenase (EC 1.2.1.11). Genes: asd (Mrad2831_0122, B1M6B4)
  L-aspartate 4-semialdehyde + phosphate + NADP(+) = 4-phospho-L-aspartate + NADPH + H(+) [RHEA:24284]
Step 4 of 4: 4-hydroxy-tetrahydrodipicolinate reductase (EC 1.17.1.8). Genes: dapB (Mrad2831_0114, B1M6A6)
  (S)-2,3,4,5-tetrahydrodipicolinate + NADP(+) + H2O = (2S,4S)-4-hydroxy-2,3,4,5-tetrahydrodipicolinate + NADPH + H(+) [RHEA:35331]
  (S)-2,3,4,5-tetrahydrodipicolinate + NAD(+) + H2O = (2S,4S)-4-hydroxy-2,3,4,5-tetrahydrodipicolinate + NADH + H(+) [RHEA:35323]

Sub-pathway: LL-2,6-diaminopimelate from (S)-tetrahydrodipicolinate (succinylase route)
Step 1 of 3: 2,3,4,5-tetrahydropyridine-2,6-dicarboxylate N-succinyltransferase (EC 2.3.1.117). Genes: dapD (Mrad2831_4103, B1M198)
  (S)-2,3,4,5-tetrahydrodipicolinate + succinyl-CoA + H2O = (S)-2-succinylamino-6-oxoheptanedioate + CoA [RHEA:17325]
Step 3 of 3: succinyl-diaminopimelate desuccinylase (EC 3.5.1.18). Genes: Mrad2831_2432 (B1LZ06)
  N-succinyl-(2S,6S)-2,6-diaminopimelate + H2O = (2S,6S)-2,6-diaminopimelate + succinate [RHEA:22608]

Sub-pathway: DL-2,6-diaminopimelate from LL-2,6-diaminopimelate
Step 1 of 1: diaminopimelate epimerase (EC 5.1.1.7). Genes: dapF (Mrad2831_5335, B1LY98)
  (2S,6S)-2,6-diaminopimelate = meso-2,6-diaminopimelate [RHEA:15393]

Sub-pathway: L-lysine from DL-2,6-diaminopimelate
Step 1 of 1: diaminopimelate decarboxylase (EC 4.1.1.20). Genes: lysA (Mrad2831_4044, B1M0A5)
  meso-2,6-diaminopimelate + H(+) = L-lysine + CO2 [RHEA:15101]

Pathway: L-lysine biosynthesis via DAP pathway (amino-acid biosynthesis) in Methylobacterium radiotolerans JCM 2831.
